Organism: Helianthus annuus
Source: MapMan bin assignment (PLAZA 5.0)

Genes assigned to this bin (7):
HanXRQChr03g0076891, HanXRQChr05g0159701, HanXRQChr06g0172811, HanXRQChr11g0329561, HanXRQChr13g0408061, HanXRQChr15g0472121, HanXRQChr16g0500811

MapMan bin: Vesicle trafficking > post-Golgi trafficking > target membrane fusion > membrane fusion complexes > Qc-type SNARE components > SYP5-group component
Identifier: 22.3.5.1.4.1
Parent bin: Vesicle trafficking > post-Golgi trafficking > target membrane fusion > membrane fusion complexes > Qc-type SNARE components
